Xylene degradation - Shewanella halifaxensis
KEGG pathway shl00622
Organism: Shewanella halifaxensis (Prokaryotes > Bacteria > other Gammaproteobacteria > Shewanella)
Derived from the reference map by orthology, which does not show that the pathway is active here.
Class: Metabolism > Xenobiotics biodegradation and metabolism

Reactions
  2-Hydroxy-2,4-pentadienoate => 4-Hydroxy-2-oxopentanoate. 2-Hydroxy-2,4-pentadienoate + H2O <=> 4-Hydroxy-2-oxopentanoate (R02601, EC 4.2.1.80). Catalysed by 2-oxopent-4-enoate/cis-2-oxohex-4-enoate hydratase: Shal_2090.
  4-Hydroxy-2-oxopentanoate => Pyruvate + Acetaldehyde. Acetaldehyde + Pyruvate <=> 4-Hydroxy-2-oxopentanoate (R00750, EC 4.1.3.39). Catalysed by 4-hydroxy-2-oxovalerate/4-hydroxy-2-oxohexanoate aldolase: Shal_2088.
  Acetaldehyde <=> Acetyl-CoA. Acetaldehyde + CoA + NAD+ <=> Acetyl-CoA + NADH + H+ (R00228, EC 1.2.1.10). Catalysed by acetaldehyde/propanal dehydrogenase: Shal_2089.
  2-Hydroxy-cis-hex-2,4-dienoate => 4-Hydroxy-2-oxohexanoic acid. 2-Hydroxy-cis-hex-2,4-dienoate + H2O <=> 4-Hydroxy-2-oxohexanoic acid (R05864, EC 4.2.1.132). Catalysed by 2-oxopent-4-enoate/cis-2-oxohex-4-enoate hydratase: Shal_2090.
  4-Hydroxy-2-oxohexanoic acid => Pyruvate + Propanal. Propanal + Pyruvate <=> 4-Hydroxy-2-oxohexanoic acid (R05298, EC 4.1.3.43). Catalysed by 4-hydroxy-2-oxovalerate/4-hydroxy-2-oxohexanoate aldolase: Shal_2088.
  Propanal <=> Propanoyl-CoA. Propanal + NAD+ + CoA <=> Propanoyl-CoA + NADH + H+ (R09097, EC 1.2.1.87). Catalysed by acetaldehyde/propanal dehydrogenase: Shal_2089.
